A KEGG organism pathway
Organism: Niabella ginsenosidivorans (Prokaryotes > Bacteria > Bacteroidota > Niabella)
The steps and any description are KEGG's general ones. This genome's genes are matched to them by orthology.

[Reaction sequence 1 (genes listed for only part of it)]
1. GTP => 2,5-Diamino-6-(5-phospho-D-ribosylamino)pyrimidin-4(3H)-one. GTP + 4 H2O <=> Formate + 2,5-Diamino-6-(5-phospho-D-ribosylamino)pyrimidin-4(3H)-one + 2 Orthophosphate (R00425, EC 3.5.4.25). Catalysed by 3,4-dihydroxy 2-butanone 4-phosphate synthase / GTP cyclohydrolase II: A8C56_17410.
2. 2,5-Diamino-6-(5-phospho-D-ribosylamino)pyrimidin-4(3H)-one => 5-Amino-6-(5'-phosphoribosylamino)uracil. 2,5-Diamino-6-(5-phospho-D-ribosylamino)pyrimidin-4(3H)-one + H2O <=> 5-Amino-6-(5'-phosphoribosylamino)uracil + Ammonia (R03459, EC 3.5.4.26). Catalysed by diaminohydroxyphosphoribosylaminopyrimidine deaminase / 5-amino-6-(5-phosphoribosylamino)uracil reductase: A8C56_09845.
3. 5-Amino-6-(5'-phosphoribosylamino)uracil => 5-Amino-6-(5'-phospho-D-ribitylamino)uracil. 5-Amino-6-(5'-phospho-D-ribitylamino)uracil + NADP+ <=> 5-Amino-6-(5'-phosphoribosylamino)uracil + NADPH + H+ (R03458, EC 1.1.1.193). Catalysed by diaminohydroxyphosphoribosylaminopyrimidine deaminase / 5-amino-6-(5-phosphoribosylamino)uracil reductase: A8C56_09845.
4. 5-Amino-6-(5'-phospho-D-ribitylamino)uracil => 5-Amino-6-(1-D-ribitylamino)uracil. Reaction R07280. No gene is listed for this step.
5. New starting compound: D-Ribulose 5-phosphate => L-3,4-Dihydroxybutan-2-one 4-phosphate. D-Ribulose 5-phosphate <=> L-3,4-Dihydroxybutan-2-one 4-phosphate + Formate (R07281, EC 4.1.99.12). Catalysed by 3,4-dihydroxy 2-butanone 4-phosphate synthase / GTP cyclohydrolase II: A8C56_17410.
6. 5-Amino-6-(1-D-ribitylamino)uracil + L-3,4-Dihydroxybutan-2-one 4-phosphate => 6,7-Dimethyl-8-(D-ribityl)lumazine. 5-Amino-6-(1-D-ribitylamino)uracil + L-3,4-Dihydroxybutan-2-one 4-phosphate <=> 6,7-Dimethyl-8-(D-ribityl)lumazine + 2 H2O + Orthophosphate (R04457, EC 2.5.1.78). Catalysed by 6,7-dimethyl-8-ribityllumazine synthase: A8C56_10450.
7. 6,7-Dimethyl-8-(D-ribityl)lumazine => Riboflavin. 2 6,7-Dimethyl-8-(D-ribityl)lumazine <=> Riboflavin + 5-Amino-6-(1-D-ribitylamino)uracil (R00066, EC 2.5.1.9). Catalysed by riboflavin synthase: A8C56_06580.
8. Riboflavin => FMN. ATP + Riboflavin <=> ADP + FMN (R00549, EC 2.7.1.26). Catalysed by riboflavin kinase / FMN adenylyltransferase: A8C56_08655.
9. FMN => FAD. ATP + FMN <=> Diphosphate + FAD (R00161, EC 2.7.7.2). Catalysed by riboflavin kinase / FMN adenylyltransferase: A8C56_08655.

[Further reactions]
Dimethylallyl phosphate + Reduced FMN => Prenylated FMNH2. Dimethylallyl phosphate + Reduced FMN <=> Prenylated FMNH2 + Orthophosphate (R11225, EC 2.5.1.129). Catalysed by flavin prenyltransferase: A8C56_02160, A8C56_18610.

Name of this pathway: Riboflavin metabolism - Niabella ginsenosidivorans
KEGG pathway nia00740
Class: Metabolism > Metabolism of cofactors and vitamins
